Pathway: Carbon fixation in photosynthetic organisms - Microbulbifer agarilyticus
KEGG pathway maga00710
Organism: Microbulbifer agarilyticus (Prokaryotes > Bacteria > other Gammaproteobacteria > Microbulbifer)
Projected from a reference pathway through KEGG orthologs, so not all of it need apply to this organism.
Only part of this genome's gene assignments is listed here.
Class: Metabolism > Energy metabolism

## CAM (Crassulacean acid metabolism), dark (module M00168, complete in this genome)
(1) Phosphoenolpyruvate + CO2 => Oxaloacetate. Orthophosphate + Oxaloacetate <=> H2O + Phosphoenolpyruvate + CO2 (R00345, EC 4.1.1.31). Catalysed by phosphoenolpyruvate carboxylase: Mag101_01640.
(2) Oxaloacetate => (S)-Malate. (S)-Malate + NAD+ <=> Oxaloacetate + NADH + H+ (R00342, EC 1.1.1.37). Catalysed by malate dehydrogenase: Mag101_08825.

## Reductive pentose phosphate cycle (Calvin cycle) (module M00165, partly present)
(1) CO2 + D-Ribulose 1,5-bisphosphate => 3-Phospho-D-glycerate. Reaction R00024.
(2) 3-Phospho-D-glycerate => 3-Phospho-D-glyceroyl phosphate. ATP + 3-Phospho-D-glycerate <=> ADP + 3-Phospho-D-glyceroyl phosphate (R01512, EC 2.7.2.3). Catalysed by phosphoglycerate kinase: Mag101_15860.
(3) 3-Phospho-D-glyceroyl phosphate => D-Glyceraldehyde 3-phosphate. D-Glyceraldehyde 3-phosphate + Orthophosphate + NAD+ <=> 3-Phospho-D-glyceroyl phosphate + NADH + H+ (R01061, EC 1.2.1.12). Catalysed by glyceraldehyde 3-phosphate dehydrogenase (phosphorylating): Mag101_04480, Mag101_07760.
(4) D-Glyceraldehyde 3-phosphate <=> Glycerone phosphate (R01015, EC 5.3.1.1). Catalysed by triosephosphate isomerase (TIM): Mag101_03850.
(5) D-Glyceraldehyde 3-phosphate + Glycerone phosphate => D-Fructose 1,6-bisphosphate. D-Fructose 1,6-bisphosphate <=> Glycerone phosphate + D-Glyceraldehyde 3-phosphate (R01068, EC 4.1.2.13). Catalysed by fructose-bisphosphate aldolase, class II: Mag101_15855.
(6) D-Fructose 1,6-bisphosphate => D-Fructose 6-phosphate. Reaction R00762.
(7) D-Fructose 6-phosphate + D-Glyceraldehyde 3-phosphate <=> D-Erythrose 4-phosphate + D-Xylulose 5-phosphate (R01067, EC 2.2.1.1). Catalysed by transketolase: Mag101_15955.
(8) D-Erythrose 4-phosphate + Glycerone phosphate => Sedoheptulose 1,7-bisphosphate. Sedoheptulose 1,7-bisphosphate <=> Glycerone phosphate + D-Erythrose 4-phosphate (R01829, EC 4.1.2.13). Catalysed by fructose-bisphosphate aldolase, class II: Mag101_15855.
(9) From the product of step 7: D-Erythrose 4-phosphate + D-Fructose 6-phosphate => Sedoheptulose 7-phosphate + D-Glyceraldehyde 3-phosphate. Sedoheptulose 7-phosphate + D-Glyceraldehyde 3-phosphate <=> D-Erythrose 4-phosphate + D-Fructose 6-phosphate (R08575, EC 2.2.1.2). Catalysed by transaldolase: Mag101_00805, Mag101_04185.
(10) From the product of step 8: Sedoheptulose 1,7-bisphosphate => Sedoheptulose 7-phosphate. Reaction R01845.
(11) Sedoheptulose 7-phosphate + D-Glyceraldehyde 3-phosphate <=> D-Ribose 5-phosphate + D-Xylulose 5-phosphate (R01641, EC 2.2.1.1). Catalysed by transketolase: Mag101_15955.
(12) D-Ribose 5-phosphate <=> D-Ribulose 5-phosphate (R01056, EC 5.3.1.6). Catalysed by ribose 5-phosphate isomerase A: Mag101_02340.
(13) From the product of step 11: D-Xylulose 5-phosphate => D-Ribulose 5-phosphate. D-Ribulose 5-phosphate <=> D-Xylulose 5-phosphate (R01529, EC 5.1.3.1). Catalysed by ribulose-phosphate 3-epimerase: Mag101_02110.
(14) D-Ribulose 5-phosphate => D-Ribulose 1,5-bisphosphate. Reaction R01523.

## Further reactions
* Oxaloacetate => Phosphoenolpyruvate. ATP + Oxaloacetate <=> ADP + Phosphoenolpyruvate + CO2 (R00341, EC 4.1.1.49). Catalysed by phosphoenolpyruvate carboxykinase (ATP): Mag101_16790.
* (S)-Malate <=> Pyruvate + CO2. (S)-Malate + NADP+ <=> Pyruvate + CO2 + NADPH + H+ (R00216, EC 1.1.1.40). Catalysed by malate dehydrogenase (oxaloacetate-decarboxylating)(NADP+): Mag101_17075.

## Modules complete in this genome
* CAM (Crassulacean acid metabolism), dark (M00168)
